Organism: Comamonas flocculans. Proteins placed by automatic annotation (unreviewed entries).

Sub-pathway: adenosylcobalamin from cob(II)yrinate a,c-diamide
Step 2 of 7: corrinoid adenosyltransferase (EC 2.5.1.17). Genes: cobO (FOZ74_11535, A0A5B8RVT9)
  2 cob(II)yrinate a,c diamide + reduced [electron-transfer flavoprotein] + 2 ATP = 2 adenosylcob(III)yrinate a,c-diamide + 2 triphosphate + oxidized [electron-transfer flavoprotein] + 3 H(+) [RHEA:11528]
  2 cob(II)alamin + reduced [electron-transfer flavoprotein] + 2 ATP = 2 adenosylcob(III)alamin + 2 triphosphate + oxidized [electron-transfer flavoprotein] + 3 H(+) [RHEA:28671]
Step 5 of 7: adenosylcobinamide-phosphate guanylyltransferase (EC 2.7.7.62); adenosylcobinamide kinase (EC 2.7.1.156). Genes: FOZ74_11515 (A0A5B8S0B8)
  adenosylcob(III)inamide phosphate + GTP + H(+) = adenosylcob(III)inamide-GDP + diphosphate [RHEA:22712]
  adenosylcob(III)inamide + ATP = adenosylcob(III)inamide phosphate + ADP + H(+) [RHEA:15769]
  adenosylcob(III)inamide + GTP = adenosylcob(III)inamide phosphate + GDP + H(+) [RHEA:15765]
Step 7 of 7: adenosylcobinamide-GDP ribazoletransferase (EC 2.7.8.26). Genes: cobS (FOZ74_11585, A0A5B8S039)
  alpha-ribazole + adenosylcob(III)inamide-GDP = adenosylcob(III)alamin + GMP + H(+) [RHEA:16049]
  alpha-ribazole 5'-phosphate + adenosylcob(III)inamide-GDP = adenosylcob(III)alamin 5'-phosphate + GMP + H(+) [RHEA:23560]

Not placed at a step:
Other members. Genes: cobD (FOZ74_03965, A0A5B8RRJ8), cobD (FOZ74_11545, A0A5B8RY89), cobQ (FOZ74_11570, A0A5B8RZH7)

Pathway: adenosylcobalamin biosynthesis (cofactor biosynthesis) in Comamonas flocculans.
